Organism: Marchantia polymorpha
Source: MapMan bin assignment (PLAZA 5.0)

Genes assigned to this bin (1):
- Mapoly0045s0036

MapMan bin: RNA biosynthesis > RNA polymerase II-dependent transcription > transcription termination > R-loop removal > R-loop reader protein (ALBA1/2)
Identifier: 15.3.6.2.1
Parent bin: RNA biosynthesis > RNA polymerase II-dependent transcription > transcription termination > R-loop removal
